Organism: Thermodesulfobium narugense DSM 14796, genome GCF_000212395.1 (Clostridia); 1 of 33 orthologous groups of one pathway present.

- RPL40A, Ribosomal protein L40E (COG1552): THENA_RS00655 (WP_154645287.1, 82 aa), THENA_RS10035 (WP_013756686.1, 252 aa)
Not found in this genome: Rpl7Ae (COG1358), RPP1A (COG2058), RPL13 (COG4352), RPL14A (COG2163), RPL15A (COG1632), RPL18A (COG1727), RPL19A (COG2147), RPL20A (COG2157), RPL21A (COG2139), RPL24A (COG2075), RPL30E (COG1911), RPL31A (COG2097), Rpl32e (COG1717), RPL34A (COG2174), Rpl35A (COG2451), RPL43A (COG1997), RPL37A (COG2126), RPL39 (COG2167), RPL42A (COG1631), RPS3A (COG1890), RPS4A (COG1471), RPS6A (COG2125), RPS8A (COG2007), RPS17A (COG1383), RPS19A (COG2238), RPS24A (COG2004), RPS25 (COG4901), RPS26B (COG4830), RPS27ae (COG1998), RPS27A (COG2051), RPS28A (COG2053), RPS30 (COG4919)

Pathway or system: Archaeal ribosomal proteins.
